# Selenocompound metabolism - Paenarthrobacter sp. GOM3
KEGG pathway pago00450
Organism: Paenarthrobacter sp. GOM3 (Prokaryotes > Bacteria > Actinomycetota > Paenarthrobacter)
The steps and any description are KEGG's general ones. This genome's genes are matched to them by orthology.
Class: Metabolism > Metabolism of other amino acids

## Reactions
L-Selenocysteine => L-Alanine + Hydrogen selenide. L-Selenocysteine + Reduced acceptor <=> Hydrogen selenide + L-Alanine + Acceptor (R03599, EC 4.4.1.16). Catalysed by cysteine desulfurase / selenocysteine lyase: IRJ34_06520.
Hydrogen selenide => Selenophosphoric acid. ATP + Hydrogen selenide + H2O <=> AMP + Selenophosphoric acid + Orthophosphate (R03595, EC 2.7.9.3). Catalysed by selenide, water dikinase: selD (IRJ34_09560).
L-Seryl-tRNA(Sec) + Selenophosphoric acid => L-Selenocysteinyl-tRNA(Sec). L-Seryl-tRNA(Sec) + Selenophosphoric acid <=> L-Selenocysteinyl-tRNA(Sec) + Orthophosphate (R08219, EC 2.9.1.1). Catalysed by L-seryl-tRNA(Ser) seleniumtransferase: selA (IRJ34_09570).
Selenate => Adenylyl selenate. ATP + Selenate <=> Diphosphate + Adenylyl selenate (R04929, EC 2.7.7.4). Catalysed by sulfate adenylyltransferase subunit 1: IRJ34_15515; sulfate adenylyltransferase subunit 2: cysD (IRJ34_15520).
L-Selenocysteine => L-Selenocystathionine. O-Phosphorylhomoserine + L-Selenocysteine <=> L-Selenocystathionine + Orthophosphate (R04944, EC 2.5.1.48). Catalysed by cystathionine gamma-synthase: IRJ34_03995, IRJ34_15180.
Selenohomocysteine => L-Selenomethionine. Selenohomocysteine + 5-Methyltetrahydropteroyltri-L-glutamate <=> L-Selenomethionine + Tetrahydropteroyltri-L-glutamate (R09365, EC 2.1.1.14). Catalysed by 5-methyltetrahydropteroyltriglutamate--homocysteine methyltransferase: IRJ34_20195.
L-Selenomethionine => Selenomethionyl-tRNA(Met). ATP + L-Selenomethionine + tRNA(Met) <=> AMP + Diphosphate + Selenomethionyl-tRNA(Met) (R04773, EC 6.1.1.10). Catalysed by methionyl-tRNA synthetase: metG (IRJ34_12585).
L-Selenocysteine => L-Selenocystathionine. O-Succinyl-L-homoserine + L-Selenocysteine <=> L-Selenocystathionine + Succinate (R04946, EC 2.5.1.48). Catalysed by cystathionine gamma-synthase: IRJ34_03995, IRJ34_15180.
Selenate => Selenite. Selenite + H2O + Ferricytochrome c <=> Selenate + Ferrocytochrome c (R07229, EC 1.97.1.9). Catalysed by putative selenate reductase molybdopterin-binding subunit: IRJ34_16660.
Selenite => Hydrogen selenide. Hydrogen selenide + 3 NADP+ + 3 H2O <=> Selenite + 3 NADPH + 5 H+ (R03596, EC 1.8.1.9). Catalysed by thioredoxin reductase (NADPH): trxB (IRJ34_17975), trxB (IRJ34_20725).
Methylselenic acid => Methaneselenol. 2 NADPH + 2 H+ + Methylselenic acid <=> 2 NADP+ + 2 H2O + Methaneselenol (R09372, EC 1.8.1.9). Catalysed by thioredoxin reductase (NADPH): trxB.
